Heme O biosynthesis in Amycolatopsis thermoflava

Class: Porphyrin-containing compound metabolism. Proteins placed by automatic annotation (unreviewed entries).

Sub-pathway: heme O from protoheme
Step 1 of 1: heme o synthase (EC 2.5.1.141). Genes: ctaB (EDD35_6275, A0A3N2H6V1)
  heme b + (2E,6E)-farnesyl diphosphate + H2O = Fe(II)-heme o + diphosphate [RHEA:28070]
